Protein modification > phosphorylation > protein serine/threonine phosphatase superfamily > PPM/PP2C Mn/Mg-dependent phosphatase families > clade D phosphatase
Calamus simplicifolius, MapMan bin assignment (PLAZA 5.0)

Identifier: 18.4.25.2.4
Parent bin: Protein modification > phosphorylation > protein serine/threonine phosphatase superfamily > PPM/PP2C Mn/Mg-dependent phosphatase families

Genes assigned to this bin (12):
CALSI_Maker00001386, CALSI_Maker00002777, CALSI_Maker00007511, CALSI_Maker00009471, CALSI_Maker00009514, CALSI_Maker00023249, CALSI_Maker00029401, CALSI_Maker00031666, CALSI_Maker00036851, CALSI_Maker00044854, CALSI_Maker00048888, CALSI_Maker00049524
